A KEGG organism pathway
Organism: Christiangramia sp. OXR-203 (Prokaryotes > Bacteria > Bacteroidota > Christiangramia)
Genes are placed on KEGG's reference pathway by orthology. The organism may not use every step.
Only part of this genome's gene assignments is listed here.

Reactions:
  Phenylpyruvate <=> L-Phenylalanine. L-Phenylalanine + 2-Oxoglutarate <=> Phenylpyruvate + L-Glutamate (R00694, EC 2.6.1.9). Catalysed by histidinol-phosphate aminotransferase: hisC (T8I65_07370).
  3-(4-Hydroxyphenyl)pyruvate <=> L-Tyrosine. L-Tyrosine + 2-Oxoglutarate <=> 3-(4-Hydroxyphenyl)pyruvate + L-Glutamate (R00734, EC 2.6.1.9). Catalysed by histidinol-phosphate aminotransferase: hisC.

This pathway is Phenylalanine, tyrosine and tryptophan biosynthesis - Christiangramia sp. OXR-203.
KEGG pathway chrn00400
Class: Metabolism > Amino acid metabolism
